Nucleotide metabolism > purines > ribonucleotide (RN) anabolism > formylglycinamidine RN synthase
Physcomitrium patens, MapMan bin assignment (PLAZA 5.0)

Identifier: 6.1.1.4
Parent bin: Nucleotide metabolism > purines > ribonucleotide (RN) anabolism

Genes assigned to this bin (1):
- LOC112283428 (putative phosphoribosylformylglycinamidine synthase, chloroplastic/mitochondrial)
